# External stimuli response > symbiont > common symbiotic signalling pathway (CSSP) > receptor kinase (SymRK/DMI2)

Organism: Cucumis sativus
Source: MapMan bin assignment (MapMan store resource 536)

Genes assigned to this bin (1):
- csav3_6g007530

Identifier: 26.10.1.3
Parent bin: External stimuli response > symbiont > common symbiotic signalling pathway (CSSP)
